Protein biosynthesis > mRNA quality control > NMD Nonsense-Mediated Decay > eRF1-eRF3 aberrant mRNA detection complex > GTPase component eRF3
Lolium perenne, MapMan bin assignment (PLAZA 5.0)

Identifier: 17.3.2.1.2
Parent bin: Protein biosynthesis > mRNA quality control > NMD Nonsense-Mediated Decay > eRF1-eRF3 aberrant mRNA detection complex

Genes assigned to this bin (3):
- V3.Lp_chr2_0G802
- V3.Lp_chr3_0G15720
- V3.Lp_chr5_0G772
